# Tp3g21400 targets

Organism: Thellungiella parvula
Source: PlantRegMap
Method: promoter scan with the factor's binding motif, no further support

Genes with the motif in their promoter (137):
Tp1g19310, Tp5g00150, Tp1g27970, Tp2g06610, Tp7g22620, Tp6g15400, Tp1g18330, Tp1g40840, Tp3g33680, Tp4g01540, Tp6g30570, Tp2g19140, Tp6g35560, Tp4g24890, Tp6g01270, Tp3g21150, Tp6g13730, Tp7g14050, Tp1g32930, Tp4g24530, Tp6g26610, Tp7g35160, Tp6g18490, Tp5g24920, Tp4g29210,
Tp1g02430, Tp5g34350, Tp6g00070, Tp3g03850, Tp1g24780, Tp6g29240, Tp7g28170, Tp1g36990, Tp5g07800, Tp5g08400, Tp2g18710, Tp6g25890, Tp2g26470, Tp4g11830, Tp5g15220, Tp6g05570, Tp6g20450, Tp1g23430, Tp5g00200, Tp2g11420, Tp2g05920, Tp1g39230, Tp1g18690, Tp1g06750, Tp4g23210,
Tp1g14740, Tp6g07390, Tp6g14090, Tp5g26790, Tp6g25480, Tp6g38190, Tp3g01580, Tp7g35020, Tp6g05520, Tp7g10310, Tp6g37280, Tp1g02690, Tp2g29130, Tp4g28780, Tp7g17750, Tp5g09160, Tp5g23280, Tp5g15550, Tp6g18300, Tp7g24800, Tp2g30660, Tp5g33540, Tp7g12840, Tp5g02000, Tp2g21970,
Tp7g36670, Tp1g40460, Tp1g33680, Tp7g36430, Tp1g06340, Tp6g12640, Tp7g28180, Tp2g16680, Tp7g20360, Tp7g06840, Tp5g02150, Tp1g05830, Tp7g21100, Tp4g00630, Tp4g22100, Tp6g35170, Tp7g07500, Tp1g15990, Tp3g07950, Tp5g01840, Tp2g13570, Tp7g23310, Tp1g09890, Tp4g24670, Tp6g05530,
Tp1g21790, Tp5g02340, Tp6g18040, Tp7g14640, Tp6g24730, Tp1g15890, Tp4g22090, Tp3g33690, Tp1g09760, Tp3g17910, Tp3g05980, Tp2g18580, Tp6g20460, Tp3g34170, Tp2g30650, Tp2g17040, Tp4g12070, Tp1g37350, Tp6g21280, Tp6g01280, Tp6g17310, Tp2g03510, Tp3g17850, Tp1g33830, Tp6g27130,
Tp4g15890, Tp4g21150, Tp4g00290, Tp3g21850, Tp6g13090, Tp3g20010, Tp6g18030, Tp6g28600, Tp1g26580, Tp5g09150, Tp2g16660, Tp5g22740
